Organism: Acyrthosiphon pisum. Proteins placed by automatic annotation (unreviewed entries).

Member: UTP--glucose-1-phosphate uridylyltransferase (EC 2.7.7.9). Genes: ACYPI007405 (C4WX19)
  alpha-D-glucose 1-phosphate + UTP + H(+) = UDP-alpha-D-glucose + diphosphate [RHEA:19889]

Pathway: glycogen biosynthesis (glycan biosynthesis) in Acyrthosiphon pisum.
